Galactose metabolism in Thermococcus kodakarensis KOD1

Class: Carbohydrate metabolism. Proteins placed by automatic annotation (unreviewed entries).

Other members. Genes: TK1828 (Q5JDV1)
